D-alanine biosynthesis in Nonomuraea wenchangensis

Class: Amino-acid biosynthesis. Proteins placed by automatic annotation (unreviewed entries).

Sub-pathway: D-alanine from L-alanine
Step 1 of 1: alanine racemase (EC 5.1.1.1). Genes: SAMN05421811_11557 (A0A1I0LCV6)
  L-alanine = D-alanine [RHEA:20249]
